Biotin metabolism in Enterobacter cloacae ERR2221157
Subsystem of AGORA2 Enterobacter cloacae ERR2221157, a genome-scale metabolic model of Enterobacter cloacae ERR2221157, version 2.01. It holds 7 reactions and 9 genes.

1. 8-amino-7-oxononanoate synthase (AOXSr), EC 2.3.1.47
   L-alanine + proton + Pimeloyl-CoA <=> 8-Amino-7-oxononanoate + Carbon dioxide + Coenzyme A  (cytosol)
   Genes: ERR2221157.contigs.RAST.CDS.3285

2. adenosylmethionine-8-amino-7-oxononanoate transaminase (AMAOTr), EC 2.6.1.62
   8-Amino-7-oxononanoate + S-Adenosyl-L-methionine <=> S-Adenosyl-4-methylthio-2-oxobutanoate + 7,8-Diaminononanoate  (cytosol)
   Genes: ERR2221157.contigs.RAST.CDS.3287

3. dethiobiotin synthase (DBTS), EC 6.3.3.3
   ATP + Carbon dioxide + 7,8-Diaminononanoate => ADP + Dethiobiotin + 3 proton + hydrogenphosphate  (cytosol)
   Genes: ERR2221157.contigs.RAST.CDS.939 or ERR2221157.contigs.RAST.CDS.3283

4. Biotin synthase (BTS4), EC 2.8.1.6
   S-Adenosyl-L-methionine + Dethiobiotin + Sulfur => Biotin + 5-Deoxyadenosine + proton + L-methionine  (cytosol)
   Genes: ERR2221157.contigs.RAST.CDS.3286

5. Biotin sulfoxide reductase (BSORx), EC 1.-.-.-
   d-biotin d-sulfoxide + proton + Nicotinamide adenine dinucleotide - reduced => Biotin + Water + Nicotinamide adenine dinucleotide  (cytosol)
   Genes: ERR2221157.contigs.RAST.CDS.1407

6. Biotin sulfoxide reductase (BSORy), EC 1.-.-.-
   d-biotin d-sulfoxide + proton + Nicotinamide adenine dinucleotide phosphate - reduced => Biotin + Water + Nicotinamide adenine dinucleotide phosphate  (cytosol)
   Genes: ERR2221157.contigs.RAST.CDS.1407

7. biotin-carboxyl-carrier-protein:carbon-dioxide ligase (ADP-forming) (BTNCLi)
   Holocarboxylase (biotin covalent bound to Lys residue of apoC) + ATP + Bicarbonate => ADP + Carboxybiotin-carboxyl-carrier protein + proton + hydrogenphosphate  (cytosol)
   Genes: ERR2221157.contigs.RAST.CDS.179 and ERR2221157.contigs.RAST.CDS.2536 and ERR2221157.contigs.RAST.CDS.2535 and unknown gene

Genes: ERR2221157.contigs.RAST.CDS.3287, ERR2221157.contigs.RAST.CDS.3285, ERR2221157.contigs.RAST.CDS.1407, ERR2221157.contigs.RAST.CDS.179, ERR2221157.contigs.RAST.CDS.2536, ERR2221157.contigs.RAST.CDS.2535, ERR2221157.contigs.RAST.CDS.3286, ERR2221157.contigs.RAST.CDS.939, ERR2221157.contigs.RAST.CDS.3283